UDP-N-acetyl-alpha-D-glucosamine biosynthesis in Trichomalopsis sarcophagae

Class: Nucleotide-sugar biosynthesis. Proteins placed by automatic annotation (unreviewed entries).

Sub-pathway: N-acetyl-alpha-D-glucosamine 1-phosphate from alpha-D-glucosamine 6-phosphate (route I)
Step 1 of 2: glucosamine-phosphate N-acetyltransferase (EC 2.3.1.4). Genes: TSAR_004468 (A0A232F097)
  D-glucosamine 6-phosphate + acetyl-CoA = N-acetyl-D-glucosamine 6-phosphate + CoA + H(+) [RHEA:10292]

Not placed at a step:
Other members. Genes: TSAR_017050 (A0A232EM22)
